Pathway: Alanine, aspartate and glutamate metabolism - Mycoplasma phocoenae
KEGG pathway mphe00250
Organism: Mycoplasma phocoenae (Prokaryotes > Bacteria > Mycoplasmatota > Mycoplasma)
Genes are placed on KEGG's reference pathway by orthology. The organism may not use every step.
Only part of this genome's gene assignments is listed here.
Class: Metabolism > Amino acid metabolism

Reactions
  L-Aspartate => L-Asparagine. ATP + L-Aspartate + Ammonia <=> AMP + Diphosphate + L-Asparagine (R00483, EC 6.3.1.1). Catalysed by aspartate--ammonia ligase: HGG69_00135.
